Organism: Nocardioides glacieisoli. Proteins placed by automatic annotation (unreviewed entries).

Sub-pathway: NH(3) and pyruvate from L-alanine
Step 1 of 1: alanine dehydrogenase (EC 1.4.1.1). Genes: ald (EUA06_09850, A0A4Q2RNY6)
  L-alanine + NAD(+) + H2O = pyruvate + NH4(+) + NADH + H(+) [RHEA:18405]

Pathway: L-alanine degradation via dehydrogenase pathway (amino-acid degradation) in Nocardioides glacieisoli.
